One subsystem of EMBL GEMs Corynebacterium freneyi DNF00450, a genome-scale metabolic model of Corynebacterium freneyi DNF00450: 7 reactions.
The model file names no subsystems; reactions are grouped by the subsystem or pathway that their identifiers have in BiGG, VMH, KEGG or MetaCyc, so a group may be only a fragment of its pathway.

1. 3-methylbutanoic acid transport via diffusion (extracellular to periplasm)
   3-Methylbutanoic acid [extracellular space] <-> 3-Methylbutanoic acid [periplasm]

2. Fatty acid (dodecanoate) transport via facilitated irreversible diffusion (extracellular to periplasm)
   Dodecanoate (n-C12:0) [extracellular space] -> Dodecanoate (n-C12:0) [periplasm]

3. Fe-enterobactin transport via ton system (extracellular)
   Fe-enterobactin [extracellular space] + H+ [periplasm] -> H+ [cytosol] + Fe-enterobactin [periplasm]

4. Octadecanoate transport via facilitated irreversible diffusion (extracellular to periplasm)
   Octadecanoate (n-C18:0) [extracellular space] -> Octadecanoate (n-C18:0) [periplasm]

5. Octadecenoate (n-C18:1) transport via facilitated irreversible diffusion (extracellular to periplasm)
   Octadecenoate (n-C18:1) [extracellular space] -> Octadecenoate (n-C18:1) [periplasm]

6. Protoheme transport irreversible out via diffusion (periplasm to extracellular)
   Protoheme [periplasm] -> Protoheme [extracellular space]

7. Salmochelin S4 Fe III transport via ton system extracellular
   H+ [periplasm] + Salmochelin-S4-Fe-III [extracellular space] -> H+ [cytosol] + Salmochelin-S4-Fe-III [periplasm]

Subsystem: Transport, Outer Membrane